A KEGG organism pathway
Organism: Neisseria mucosa FDAARGOS_260 (Prokaryotes > Bacteria > Betaproteobacteria > Neisseria)
Derived from the reference map by orthology, which does not show that the pathway is active here.

Genes:
* A6J88_06365: RNA pyrophosphohydrolase [K08311; EC 3.6.1.-]
* A6J88_02095: ribonuclease E/G [K08300; EC 3.1.26.12]
* A6J88_10255: phosphopyruvate hydratase [K01689; EC 4.2.1.11]
* pnp (A6J88_11965): polyribonucleotide nucleotidyltransferase [K00962; EC 2.7.7.8]
* A6J88_00195: ATP-dependent helicase [K11927; EC 5.6.2.7]
* rnr (A6J88_08150): ribonuclease R [K12573; EC 3.1.13.1]
* recQ (A6J88_03090): DNA helicase RecQ [K03654; EC 5.6.2.4]
* rho (A6J88_00135): transcription termination factor Rho [K03628]
* A6J88_01145: molecular chaperone DnaK [K04043]
* groL (A6J88_00970): chaperonin GroEL [K04077; EC 5.6.1.7]
* A6J88_12030: RNA chaperone Hfq [K03666]
* ppk1 (A6J88_00860): polyphosphate kinase 1 [K00937; EC 2.7.4.1]
* ppk2 (A6J88_03955): polyphosphate kinase 2 [K22468; EC 2.7.4.34]
* A6J88_11155: polynucleotide adenylyltransferase PcnB [K00970; EC 2.7.7.19]

This pathway is RNA degradation - Neisseria mucosa FDAARGOS_260.
KEGG pathway nsi03018
Class: Genetic Information Processing > Folding, sorting and degradation

The correct processing, quality control and turnover of cellular RNA molecules are critical to many aspects in the expression of genetic information. In eukaryotes, two major pathways of mRNA decay exist and both pathways are initiated by poly(A) shortening of the mRNA. In the 5' to 3' pathway, this is followed by decapping which then permits the 5' to 3' exonucleolytic degradation of transcripts. In the 3' to 5' pathway, the exosome, a large multisubunit complex, plays a key role. The exosome exists in archaeal cells, too. In bacteria, endoribonuclease E, a key enzyme involved in RNA decay and processing, organizes a protein complex called degradosome. RNase E or R interacts with the phosphate-dependent exoribonuclease polynucleotide phosphorylase, DEAD-box helicases, and additional factors in the RNA-degrading complex.
